Pathway: Mitophagy - animal - Anser cygnoides (swan goose)
KEGG pathway acyg04137
Organism: Anser cygnoides (swan goose) (Eukaryotes > Animals > Birds > Anseriformes)
The steps and any description are KEGG's general ones. This genome's genes are matched to them by orthology.
Class: Cellular Processes > Transport and catabolism

## Interactions and regulation (reference wiring, genes placed by orthology)
* Key: -> activation, -| inhibition, => induced expression, =| repressed expression, --- binding, -+- dissociation, ..> indirect effect, -/- lost interaction, ... state change.
* AMFR -> the complex of UBA52 group (UBA52, RPS27A, UBC, UBB) + MFN1 group (MFN1, MFN2, RHOT1, RHOT2, FKBP8, TOMM70) (ubiquitination)
* SMURF1/SMURF2 -> the complex of UBA52 group + MFN1 group (ubiquitination)
* TRAF2 -> the complex of UBA52 group + MFN1 group (ubiquitination)
* MARCHF5 -> the complex of UBA52 group + MFN1 group (ubiquitination)
* AMBRA1 -> PINK1; HUWE1
* PINK1 -> BCL2L1 (phosphorylation)
* BCL2L1 -| PGAM5
* PGAM5 -| FUNDC1 (dephosphorylation)
* FUNDC1 --- GABARAPL1 group (GABARAPL1, GABARAPL2, GABARAP, MAP1LC3A, MAP1LC3B, MAP1LC3C, 125181111 [MAP1LC])
* HUWE1 -> the complex of UBA52 group + MFN1 group (ubiquitination)
* the complex of PINK1 + TOMM40L + TOMM70 + TOMM20 + TOMM7 -> SIAH1; ARIH1; BECN1
* the complex of PINK1 + TOMM40L + TOMM70 + TOMM20 + TOMM7 -> PRKN (phosphorylation)
* ARIH1 -> the complex of UBA52 group + MFN1 group (ubiquitination)
* SIAH1 -> the complex of UBA52 group + MFN1 group (ubiquitination)
* PRKN -> the complex of UBA52 group + MFN1 group (ubiquitination)
* PRKN -| MFN2
* MFN2 --- OPA1
* MUL1/125184412 [MUL1] -> the complex of UBA52 group + MFN1 group (ubiquitination)
* TBK1 -> SQSTM1; CALCOCO2; OPTN (phosphorylation)
* CALCOCO2 --- GABARAPL1 group
* SQSTM1 --- GABARAPL1 group
* OPTN --- GABARAPL1 group
* USP8 -> PRKN
* USP15 -| MFN1 group
* MFN1 group --- TAX1BP1; SQSTM1; CALCOCO2; OPTN; NBR1
* TAX1BP1 --- GABARAPL1 group
* NBR1 --- GABARAPL1 group
* USP30 -| MFN1 group
* CSNK2A2 group (CSNK2A2, CSNK2A1, CSNK2B, 125180748 [CSNK2A]) -| FUNDC1 (phosphorylation)
* SRC -| FUNDC1 (phosphorylation)
* ULK1 -> FUNDC1; BNIP3; BNIP3L (phosphorylation)
* BNIP3L --- GABARAPL1 group
* BNIP3 --- GABARAPL1 group
* EIF2AK3 phosphorylates EIF2S1
* EIF2S1 -> ATF4
* ATF4 => PRKN
* HRAS group (HRAS, KRAS, NRAS, MRAS, RRAS2) -> HIF1A (indirect effect)
* HIF1A => BNIP3; BNIP3L
* MAPK9/MAPK10/MAPK8 -> JUN (phosphorylation)
* E2F1 => BNIP3
* BCL2L13 --- GABARAPL1 group
* FKBP8 --- GABARAPL1 group
* MUL1/125184412 [MUL1] --- GABARAPL1 group
* SAMM50 --- GABARAPL1 group
* PHB2 --- GABARAPL1 group
* NLRX1 --- GABARAPL1 group
* MTX2/MTX3/MTX1 --- GABARAPL1 group
* FOXO3 -> CITED2
* CITED2 =| BNIP3L
* SP1 => BNIP3L
* RABGEF1 -> RAB5A/RAB5B/RAB5C
* the complex of MON1A/MON1B + CCZ1 -> RAB7A/RAB7B
* PRKN -> MITF; TFEB (indirect effect)
* TBC1D15 -> RAB7A/RAB7B

## Genes
* HRAS (106031749): GTPase HRas [K02833]
* UBA52 (125180715): ubiquitin-60S ribosomal protein L40 [K02927]
* RPS27A (106042252): ubiquitin-40S ribosomal protein S27a [K02977]
* CSNK2A2 (106033147): casein kinase II subunit alpha' isoform X1 [K03097; EC 2.7.11.1]
* CSNK2A1 (106049375): casein kinase II subunit alpha [K03097; EC 2.7.11.1]
* 125180748: casein kinase II subunit alpha-like [K03097; EC 2.7.11.1]
* CSNK2B (136788341): casein kinase II subunit beta [K03115]
* TRAF2 (106037085): TNF receptor-associated factor 2 isoform X1 [K03173; EC 2.3.2.27]
* EIF2S1 (106031680): eukaryotic translation initiation factor 2 subunit 1 [K03237]
* ATF4 (106035925): cyclic AMP-dependent transcription factor ATF-4 [K04374]
* MAPK9 (106032805): mitogen-activated protein kinase 9 isoform X1 [K04440; EC 2.7.11.24]
* MAPK10 (106041872): mitogen-activated protein kinase 10 isoform X3 [K04440; EC 2.7.11.24]
* MAPK8 (106047189): mitogen-activated protein kinase 8 isoform X1 [K04440; EC 2.7.11.24]
* JUN (106032923): transcription factor AP-1 [K04448]
* SIAH1 (106039576): E3 ubiquitin-protein ligase SIAH1 isoform X1 [K04506; EC 2.3.2.27]
* PRKN (106039539): E3 ubiquitin-protein ligase parkin isoform X1 [K04556; EC 2.3.2.31]
* BCL2L1 (106047170): bcl-2-like protein 1 [K04570]
* SMURF1 (106032079): E3 ubiquitin-protein ligase SMURF1 isoform X5 [K04678; EC 2.3.2.26]
* SMURF2 (106034639): E3 ubiquitin-protein ligase SMURF2 isoform X1 [K04678; EC 2.3.2.26]
* SP1 (106049581): transcription factor Sp1 [K04684]
* TBK1 (106047239): serine/threonine-protein kinase TBK1 [K05410; EC 2.7.11.10]
* PINK1 (106040125): serine/threonine-protein kinase PINK1, mitochondrial [K05688; EC 2.7.11.1]
* SRC (106040941): proto-oncogene tyrosine-protein kinase Src isoform X1 [K05704; EC 2.7.10.2]
* MFN2 (106040209): mitofusin 2 [K06030; EC 3.6.5.-]
* SAMM50 (106038243): outer membrane protein insertion porin family [K07277]
* KRAS (106038277): GTPase KRas isoform X1 [K07827]
* NRAS (106041320): GTPase NRas [K07828]
* RRAS2 (106040900): Ras-related protein R-Ras2 [K07830]
* MRAS (106034261): Ras-related protein M-Ras [K07831]
* RHOT1 (106034786): mitochondrial Rho GTPase 1 [K07870; EC 3.6.5.-]
* RHOT2 (106033406): mitochondrial Rho GTPase 2 [K07871; EC 3.6.5.-]
* RAB5A (106030269): Ras-related protein Rab-5A [K07887]
* RAB5B (125181269): Ras-related protein Rab-5B [K07888]
* RAB5C (106048024): Ras-related protein Rab-5C [K07889]
* RAB7A (106037999): ras-related protein Rab-7a [K07897; EC 3.6.5.2]
* RAB7B (106041290): Ras-related protein Rab-7B [K07898]
* HIF1A (106037204): hypoxia-inducible factor 1 alpha [K08268]
* BECN1 (106048000): beclin [K08334]
* GABARAPL1 (106046295): gamma-aminobutyric acid receptor-associated protein-like 1 isoform X1 [K08341]
* GABARAPL2 (106046608): gamma-aminobutyric acid receptor-associated protein-like 2 [K08341]
* GABARAP (136787888): GABA(A) receptor-associated protein [K08341]
* UBB (106031182): ubiquitin B/C [K08770]
* UBC (106045781): ubiquitin [K08770]
* EIF2AK3 (106033893): eukaryotic translation initiation factor 2-alpha kinase 3 [K08860; EC 2.7.11.1]
* FOXO3 (106032604): forkhead box protein O3 [K09408]
* MITF (106035462): microphthalmia-associated transcription factor [K09455]
* FKBP8 (125180703): peptidyl-prolyl cis-trans isomerase FKBP8 [K09574; EC 5.2.1.8]
* MAP1LC3A (106045437): microtubule-associated protein 1 light chain [K10435]
* MAP1LC3B (106046517): microtubule-associated protein 1 light chain [K10435]
* MAP1LC3C (106048126): microtubule-associated protein 1 light chain [K10435]
* 125181111: microtubule-associated protein 1 light chain [K10435]
* HUWE1 (106029526): LOW QUALITY PROTEIN: E3 ubiquitin-protein ligase HUWE1 [K10592; EC 2.3.2.26]
* AMFR (106043119): E3 ubiquitin-protein ligase AMFR [K10636; EC 2.3.2.36]
* MARCHF5 (106046869): E3 ubiquitin-protein ligase MARCHF5 isoform X1 [K10660; EC 2.3.2.27]
* TOMM40L (125181238): mitochondrial import receptor subunit TOM40 [K11518]
* USP8 (106043376): ubiquitin carboxyl-terminal hydrolase 8 isoform X1 [K11839; EC 3.4.19.12]
* USP30 (106031090): ubiquitin carboxyl-terminal hydrolase 30 isoform X1 [K11851; EC 3.4.19.12]
* ARIH1 (106044226): E3 ubiquitin-protein ligase ARIH1 isoform X1 [K11968; EC 2.3.2.31]
* NLRX1 (106039835): NLR family member X1 [K12653]
* 106048536: transitional endoplasmic reticulum ATPase [K13525]
* VCP (125180969): transitional endoplasmic reticulum ATPase [K13525]
* SQSTM1 (106032814): sequestosome 1 [K14381]
* BNIP3 (106047329): BCL2/adenovirus E1B 19 kDa protein-interacting protein 3 [K15464]
* BNIP3L (106046262): BCL2/adenovirus E1B 19 kDa protein-interacting protein 3-like [K15465]
* BCL2L13 (106030925): Bcl-2-like protein 13 [K15485]
* TFEB (106045835): transcription factor EB [K15590]
* PGAM5 (106031231): serine/threonine-protein phosphatase PGAM5, mitochondrial isoform X1 [K15637; EC 3.1.3.16]
* MUL1 (106040124): mitochondrial ubiquitin ligase activator of NFKB 1 [K15688; EC 2.3.2.27]
* 125184412: mitochondrial ubiquitin ligase activator of nfkb 1-A-like [K15688; EC 2.3.2.27]
* OPA1 (106039163): dynamin-like GTPase OPA1, mitochondrial isoform X1 [K17079; EC 3.6.5.5]
* PHB2 (106047824): prohibitin 2 [K17081]
* E2F1 (106047751): transcription factor E2F1 [K17454]
* TOMM70 (106037107): mitochondrial import receptor subunit TOM70 [K17768]
* TOMM20 (106048785): mitochondrial import receptor subunit TOM20 [K17770]
* TOMM7 (125183520): mitochondrial import receptor subunit TOM7 [K17771]
* MTX2 (106030022): metaxin [K17776]
* MTX3 (106042089): metaxin [K17776]
* MTX1 (106048501): metaxin [K17776]
* ATG9A (106039375): autophagy-related protein 9 [K17907]
* ATG9B (125180895): autophagy-related protein 9 [K17907]
* AMBRA1 (106043506): activating molecule in BECN1-regulated autophagy protein 1 [K17985]
* FUNDC1 (106036122): FUN14 domain-containing protein 1 [K17986]
* NBR1 (106048788): next to BRCA1 gene 1 protein [K17987]
* OPTN (106046210): optineurin [K19946]
* RABGEF1 (106041460): Rab5 GDP/GTP exchange factor [K20131]
* TBC1D15 (106046738): TBC1 domain family member 15 [K20168]
* MON1A (106048762): vacuolar fusion protein MON1 [K20195]
* MON1B (125181767): vacuolar fusion protein MON1 [K20195]
* USP15 (106047328): ubiquitin carboxyl-terminal hydrolase 15 isoform X1 [K21343; EC 3.4.19.12]
* TAX1BP1 (106030237): Tax1-binding protein 1 [K21347]
* CALCOCO2 (106048336): calcium-binding and coiled-coil domain-containing protein 2 [K21348]
* MFN1 (106032028): mitofusin 1 [K21356; EC 3.6.5.-]
* ULK1 (106031210): serine/threonine-protein kinase ULK1 isoform X2 [K21357; EC 2.7.11.1]
* CITED2 (106032425): Cbp/p300-interacting transactivator 2 [K21361]
* CCZ1 (106033514): vacuolar fusion protein CCZ1, animal type [K27045]
